Entner-Doudoroff pathway in Enterobacillus tribolii

Class: Carbohydrate metabolism. Proteins placed by automatic annotation (unreviewed entries).

Member: phosphogluconate dehydratase (EC 4.2.1.12). Genes: edd (C8D90_101807, A0A370R4L1)
  6-phospho-D-gluconate = 2-dehydro-3-deoxy-6-phospho-D-gluconate + H2O [RHEA:17277]
